Photosynthesis > photophosphorylation > photosystem II > PS-II complex > component PsbM
Cucumis sativus, MapMan bin assignment (MapMan store resource 536)

Identifier: 1.1.1.2.7
Parent bin: Photosynthesis > photophosphorylation > photosystem II > PS-II complex

Genes assigned to this bin (1):
- yp_247593.1
